L-glutamate biosynthesis V

Organism: Zea mays Oh7B
Source: MaizeGDB_E2P2_Oh7B E2P2 pathway table (computationally predicted pathway/genome database)

Reactions in order:
1. 2 L-glutamate + 2 oxidized ferredoxin [iron-sulfur] cluster <=> 2-oxoglutarate + L-glutamine + 2 reduced ferredoxin [iron-sulfur] cluster + 2 H+ (EC 1.4.7.1; GLUTAMATE-SYNTHASE-FERREDOXIN-RXN)
   enzyme: glutamate synthase (ferredoxin), encoded by Zm00038ab337360

Genes (1): Zm00038ab337360

Identifier: PWY-4341
Pathway class: L-glutamate Biosynthesis
Evidence in the reference record: computational

Summary (from the reference record of this pathway):
Glutamate synthase (glutamine-oxoglutarate aminotransferase, GOGAT) is an important enzyme involved in ammonia (nitrogen) assimilation. Arabidopsis, like many other plants, has both NADH-dependent and Ferredoxin-dependent GOGAT (Fd-GOGAT). The ferredoxin-dependent GOGAT is the predominant form found in Arabidopsis. There are two genes in Arabidopsis encoding Fd-GOGAT. GLU1 is primarily expressed in the leaves and its expression is induced by light and sucrose, whereas GLU2 is preferentially expressed in roots. GLU1 plays a major role in assimilating the large amount of ammonia released from photorespiration and is also involved in primary nitrogen assimilation in leaves. GLU2 may be involved in primary nitrogen assimilation in roots.
